Selenocysteinyl-tRNA(Sec) biosynthesis in Charadrius vociferus

Class: Aminoacyl-tRNA biosynthesis. Proteins placed by automatic annotation (unreviewed entries).

Sub-pathway: selenocysteinyl-tRNA(Sec) from L-seryl-tRNA(Sec) (archaeal/eukaryal route)
Step 2 of 2: O-phospho-L-seryl-tRNA(Sec):L-selenocysteinyl-tRNA synthase (EC 2.9.1.2). Genes: N301_07598 (A0A0A0ALU6)
  O-phospho-L-seryl-tRNA(Sec) + selenophosphate + H2O = L-selenocysteinyl-tRNA(Sec) + 2 phosphate [RHEA:25041]
